Mycolic acid biosynthesis - Paeniglutamicibacter sp. Y32M11
KEGG pathway paey00074
Organism: Paeniglutamicibacter sp. Y32M11 (Prokaryotes > Bacteria > Actinomycetota > Paeniglutamicibacter)
The steps and any description are KEGG's general ones. This genome's genes are matched to them by orthology.
Class: Metabolism > Lipid metabolism

Mycolic acids are alpha-alkyl, beta-hydroxy long-chain fatty acids, which are essential components of the cell walls of mycobacteria and related bacteria such as Nocardia and Rhodococcus. The structures of mycolic acids are composed of a meromycolic chain and an alpha-branch. Functional groups and carbon chain lengths vary depending on the genus, species and strain levels of bacteria. Corynebacteria also synthesize mycolic acids, called corynomycolic acids, which are shorter and less modified than mycobacterial mycolic acids. In mycobacteria, the biosynthetic pathway starts with de novo synthesis and elongation of fatty acids by FAS I and FAS II, respectively. FAS II products undergo further elongation, desaturation and modification to produce meromycolic acids, while carboxylation of very-long-chain acyl-CoA further elongated by FAS I yields carboxyacyl-CoA (alpha-branch). Mycolic beta-ketoester formed by condensation of the activated meromycolic chain and the carboxylated acyl chain, upon reduction, leads to the mature mycolate, TMM (trehalose monomycolate). Mycolyltransferase (Ag85) then catalyzes the transfer of a mycolate from TMM to the cell wall arabinogalactan and to other TMMs to form mAGP and TDM (trehalose dimycolate), respectively.

Reactions:
Acetyl-CoA => Malonyl-CoA. ATP + Acetyl-CoA + HCO3- <=> ADP + Orthophosphate + Malonyl-CoA (R00742, EC 6.4.1.2). Catalysed by acetyl-CoA/propionyl-CoA/long-chain acyl-CoA carboxylase, biotin carboxylase, biotin carboxyl carrier protein: KUF55_04170, KUF55_15040.
Malonyl-CoA + Acyl-carrier protein => Malonyl-[acyl-carrier protein]. Malonyl-CoA + Acyl-carrier protein <=> CoA + Malonyl-[acyl-carrier protein] (R01626, EC 2.3.1.39). Catalysed by [acyl-carrier-protein] S-malonyltransferase: KUF55_09970.
Very-long-chain acyl-CoA => Very-long-chain alpha-carboxyacyl-CoA. ATP + Very-long-chain acyl-CoA + HCO3- <=> ADP + Orthophosphate + Very-long-chain alpha-carboxyacyl-CoA (R13256, EC 6.4.1.-). Catalysed by acetyl-CoA/propionyl-CoA/long-chain acyl-CoA carboxylase, biotin carboxylase, biotin carboxyl carrier protein: KUF55_04170, KUF55_15040; propionyl-CoA/long-chain acyl-CoA carboxylase carboxyl transferase subunit: KUF55_04225.
Apo-[acyl-carrier protein] => Acyl-carrier protein. CoA + Apo-[acyl-carrier protein] <=> Adenosine 3',5'-bisphosphate + Acyl-carrier protein (R01625, EC 2.7.8.7). Catalysed by holo-[acyl-carrier protein] synthase: KUF55_12160.

Other genes on the map:
KUF55_09980: acyl carrier protein [K02078]
